# Chromatin organisation > DNA methylation > RNA-directed DNA methylation (RdDM) pathway > endoribonuclease (DCL3)

Organism: Quercus lobata
Source: MapMan bin assignment (PLAZA 5.0)

Genes assigned to this bin (1):
- QL09p054073

Identifier: 12.5.1.8
Parent bin: Chromatin organisation > DNA methylation > RNA-directed DNA methylation (RdDM) pathway
